Clusters of the STRING functional association network
Organism: Serratia oryzae

Carbonate dehydratase activity, and STAS domain: BMI79_02990 (C4-dicarboxylic acid transporter DauA); BMI79_08500 (Carbonic anhydrase); BMI79_11980 (Carbonic anhydrase); BMI79_16565 (Gamma carbonic anhydrase family protein); BMI79_17030 (Carbonic anhydrase); BMI79_21845 (Carbonic anhydrase)
Mixed, incl. Flavodoxin-like, and Gas transport: BMI79_18545 (Uncharacterized protein); BMI79_18550 (Entry exclusion protein 2); BMI79_18555 (tRNA pseudouridine(65) synthase TruC); BMI79_18560 (Flavodoxin); BMI79_19335 (FMN-binding protein MioC); BMI79_20365 (Globin); BMI79_20385 (Uncharacterized protein)
De novo UMP biosynthetic process, and Hydrolase activity, acting on carbon-nitrogen (but not peptide) bonds, in cyclic amides: pyrF (Orotidine 5'-phosphate decarboxylase); BMI79_10500 (Dihydropyrimidinase); pyrD (Dihydroorotate dehydrogenase (quinone)); carB (Carbamoyl-phosphate synthase large chain); carA (Carbamoyl-phosphate synthase small chain); BMI79_18120 (NAD(P)H-flavin reductase); pyrE (Orotate phosphoribosyltransferase)
LysR, substrate-binding, and Aldehyde catabolic process: BMI79_01575 (LysR family transcriptional regulator); BMI79_01605 (Transcriptional regulator); BMI79_01645 (Transcriptional regulator); BMI79_01915 (LysR family transcriptional regulator); BMI79_01970 (LysR family transcriptional regulator); BMI79_02200 (Transcriptional regulator CysB); BMI79_02780 (Pca operon transcription factor PcaQ); BMI79_03175 (LysR family transcriptional regulator); BMI79_04015 (LysR family transcriptional regulator); BMI79_04175 (HTH lysR-type domain-containing protein); BMI79_05065 (LysR family transcriptional regulator); BMI79_05350 (LysR family transcriptional regulator); BMI79_05355 (Cryptochrome/photolyase family protein); BMI79_05685 (S-formylglutathione hydrolase); BMI79_05690 (S-(hydroxymethyl)glutathione dehydrogenase); BMI79_05695 (LysR family transcriptional regulator); BMI79_05700 (MFS transporter); BMI79_05710 (DUF418 domain-containing protein); BMI79_05715 (DNA-binding transcriptional regulator GalS); BMI79_05950 (LysR family transcriptional regulator); cbl (Transcriptional regulator Cbl); BMI79_06480 (LysR family transcriptional regulator); BMI79_07015 (Transcriptional regulator); BMI79_07335 (Lysine transporter); BMI79_07340 (LysR family transcriptional regulator); BMI79_07345 (Uncharacterized protein); BMI79_07350 (Uncharacterized protein); BMI79_07650 (LysR family transcriptional regulator); BMI79_07720 (Transcriptional regulator LrhA); BMI79_08635 (Transcriptional regulator); BMI79_09565 (LysR family transcriptional regulator); BMI79_09595 (LysR family transcriptional regulator); BMI79_09665 (LysR family transcriptional regulator); BMI79_10230 (LysR family transcriptional regulator); BMI79_11450 (LysR family transcriptional regulator); BMI79_12645 (LysR family transcriptional regulator); BMI79_13005 (LysR family transcriptional regulator); BMI79_13225 (LysR family transcriptional regulator); BMI79_13235 (HTH lysR-type domain-containing protein); BMI79_13495 (LysR family transcriptional regulator); BMI79_14445 (Uncharacterized protein); BMI79_14450 (LysR family transcriptional regulator); BMI79_14705 (LysR family transcriptional regulator); BMI79_14755 (LysR family transcriptional regulator); hdfR (HTH-type transcriptional regulator HdfR); BMI79_15545 (Transcriptional regulator IlvY); BMI79_18015 (LysR family transcriptional regulator); BMI79_18305 (Protein-disulfide isomerase); BMI79_18310 (MBL fold metallo-hydrolase); BMI79_18315 (LysR family transcriptional regulator); BMI79_18320 (LysR family transcriptional regulator); BMI79_18480 (Transcriptional regulator GcvA); BMI79_18485 (Uncharacterized protein); rlmM (Ribosomal RNA large subunit methyltransferase M); BMI79_19185 (LysR family transcriptional regulator); BMI79_19960 (DNA-binding transcriptional regulator OxyR); BMI79_20170 (LysR family transcriptional regulator); BMI79_20175 (Na(+)-translocating NADH-quinone reductase subunit E)
LysR, substrate-binding: BMI79_01575 (LysR family transcriptional regulator); BMI79_01605 (Transcriptional regulator); BMI79_01645 (Transcriptional regulator); BMI79_01915 (LysR family transcriptional regulator); BMI79_01970 (LysR family transcriptional regulator); BMI79_02200 (Transcriptional regulator CysB); BMI79_02780 (Pca operon transcription factor PcaQ); BMI79_03175 (LysR family transcriptional regulator); BMI79_04015 (LysR family transcriptional regulator); BMI79_04175 (HTH lysR-type domain-containing protein); BMI79_05065 (LysR family transcriptional regulator); BMI79_05350 (LysR family transcriptional regulator); BMI79_05355 (Cryptochrome/photolyase family protein); BMI79_05950 (LysR family transcriptional regulator); cbl (Transcriptional regulator Cbl); BMI79_06480 (LysR family transcriptional regulator); BMI79_07015 (Transcriptional regulator); BMI79_07650 (LysR family transcriptional regulator); BMI79_07720 (Transcriptional regulator LrhA); BMI79_08635 (Transcriptional regulator); BMI79_09565 (LysR family transcriptional regulator); BMI79_09595 (LysR family transcriptional regulator); BMI79_09665 (LysR family transcriptional regulator); BMI79_10230 (LysR family transcriptional regulator); BMI79_11450 (LysR family transcriptional regulator); BMI79_12645 (LysR family transcriptional regulator); BMI79_13005 (LysR family transcriptional regulator); BMI79_13225 (LysR family transcriptional regulator); BMI79_13235 (HTH lysR-type domain-containing protein); BMI79_13495 (LysR family transcriptional regulator); BMI79_14445 (Uncharacterized protein); BMI79_14450 (LysR family transcriptional regulator); BMI79_14705 (LysR family transcriptional regulator); BMI79_14755 (LysR family transcriptional regulator); hdfR (HTH-type transcriptional regulator HdfR); BMI79_15545 (Transcriptional regulator IlvY); BMI79_18015 (LysR family transcriptional regulator); BMI79_18305 (Protein-disulfide isomerase); BMI79_18310 (MBL fold metallo-hydrolase); BMI79_18315 (LysR family transcriptional regulator); BMI79_18320 (LysR family transcriptional regulator); BMI79_18480 (Transcriptional regulator GcvA); BMI79_18485 (Uncharacterized protein); rlmM (Ribosomal RNA large subunit methyltransferase M); BMI79_19185 (LysR family transcriptional regulator); BMI79_19960 (DNA-binding transcriptional regulator OxyR); BMI79_20170 (LysR family transcriptional regulator); BMI79_20175 (Na(+)-translocating NADH-quinone reductase subunit E)
LysR, substrate-binding: BMI79_01575 (LysR family transcriptional regulator); BMI79_01605 (Transcriptional regulator); BMI79_01645 (Transcriptional regulator); BMI79_01915 (LysR family transcriptional regulator); BMI79_01970 (LysR family transcriptional regulator); BMI79_02200 (Transcriptional regulator CysB); BMI79_02780 (Pca operon transcription factor PcaQ); BMI79_03175 (LysR family transcriptional regulator); BMI79_04015 (LysR family transcriptional regulator); BMI79_04175 (HTH lysR-type domain-containing protein); BMI79_05065 (LysR family transcriptional regulator); BMI79_05950 (LysR family transcriptional regulator); cbl (Transcriptional regulator Cbl); BMI79_06480 (LysR family transcriptional regulator); BMI79_07015 (Transcriptional regulator); BMI79_07650 (LysR family transcriptional regulator); BMI79_07720 (Transcriptional regulator LrhA); BMI79_08635 (Transcriptional regulator); BMI79_09565 (LysR family transcriptional regulator); BMI79_09595 (LysR family transcriptional regulator); BMI79_09665 (LysR family transcriptional regulator); BMI79_10230 (LysR family transcriptional regulator); BMI79_11450 (LysR family transcriptional regulator); BMI79_12645 (LysR family transcriptional regulator); BMI79_13005 (LysR family transcriptional regulator); BMI79_13225 (LysR family transcriptional regulator); BMI79_13235 (HTH lysR-type domain-containing protein); BMI79_13495 (LysR family transcriptional regulator); BMI79_14445 (Uncharacterized protein); BMI79_14450 (LysR family transcriptional regulator); BMI79_14705 (LysR family transcriptional regulator); BMI79_14755 (LysR family transcriptional regulator); hdfR (HTH-type transcriptional regulator HdfR); BMI79_15545 (Transcriptional regulator IlvY); BMI79_18015 (LysR family transcriptional regulator); BMI79_18305 (Protein-disulfide isomerase); BMI79_18310 (MBL fold metallo-hydrolase); BMI79_18315 (LysR family transcriptional regulator); BMI79_18320 (LysR family transcriptional regulator); BMI79_19185 (LysR family transcriptional regulator); BMI79_19960 (DNA-binding transcriptional regulator OxyR); BMI79_20170 (LysR family transcriptional regulator); BMI79_20175 (Na(+)-translocating NADH-quinone reductase subunit E)
LysR, substrate-binding: BMI79_01575 (LysR family transcriptional regulator); BMI79_01605 (Transcriptional regulator); BMI79_01645 (Transcriptional regulator); BMI79_01915 (LysR family transcriptional regulator); BMI79_01970 (LysR family transcriptional regulator); BMI79_02200 (Transcriptional regulator CysB); BMI79_02780 (Pca operon transcription factor PcaQ); BMI79_03175 (LysR family transcriptional regulator); BMI79_04015 (LysR family transcriptional regulator); BMI79_04175 (HTH lysR-type domain-containing protein); BMI79_05065 (LysR family transcriptional regulator); BMI79_05950 (LysR family transcriptional regulator); cbl (Transcriptional regulator Cbl); BMI79_06480 (LysR family transcriptional regulator); BMI79_07015 (Transcriptional regulator); BMI79_07650 (LysR family transcriptional regulator); BMI79_07720 (Transcriptional regulator LrhA); BMI79_08635 (Transcriptional regulator); BMI79_09565 (LysR family transcriptional regulator); BMI79_09595 (LysR family transcriptional regulator); BMI79_09665 (LysR family transcriptional regulator); BMI79_10230 (LysR family transcriptional regulator); BMI79_11450 (LysR family transcriptional regulator); BMI79_12645 (LysR family transcriptional regulator); BMI79_13005 (LysR family transcriptional regulator); BMI79_13225 (LysR family transcriptional regulator); BMI79_13235 (HTH lysR-type domain-containing protein); BMI79_13495 (LysR family transcriptional regulator); BMI79_14705 (LysR family transcriptional regulator); BMI79_14755 (LysR family transcriptional regulator); hdfR (HTH-type transcriptional regulator HdfR); BMI79_15545 (Transcriptional regulator IlvY); BMI79_18015 (LysR family transcriptional regulator); BMI79_18320 (LysR family transcriptional regulator); BMI79_19185 (LysR family transcriptional regulator); BMI79_19960 (DNA-binding transcriptional regulator OxyR)
LysR, substrate-binding: BMI79_01575 (LysR family transcriptional regulator); BMI79_01605 (Transcriptional regulator); BMI79_01645 (Transcriptional regulator); BMI79_01915 (LysR family transcriptional regulator); BMI79_01970 (LysR family transcriptional regulator); BMI79_02780 (Pca operon transcription factor PcaQ); BMI79_03175 (LysR family transcriptional regulator); BMI79_04015 (LysR family transcriptional regulator); BMI79_04175 (HTH lysR-type domain-containing protein); BMI79_05065 (LysR family transcriptional regulator); cbl (Transcriptional regulator Cbl); BMI79_06480 (LysR family transcriptional regulator); BMI79_07015 (Transcriptional regulator); BMI79_07650 (LysR family transcriptional regulator); BMI79_07720 (Transcriptional regulator LrhA); BMI79_08635 (Transcriptional regulator); BMI79_09595 (LysR family transcriptional regulator); BMI79_09665 (LysR family transcriptional regulator); BMI79_10230 (LysR family transcriptional regulator); BMI79_11450 (LysR family transcriptional regulator); BMI79_12645 (LysR family transcriptional regulator); BMI79_13005 (LysR family transcriptional regulator); BMI79_13225 (LysR family transcriptional regulator); BMI79_13235 (HTH lysR-type domain-containing protein); BMI79_13495 (LysR family transcriptional regulator); BMI79_14705 (LysR family transcriptional regulator); BMI79_14755 (LysR family transcriptional regulator); hdfR (HTH-type transcriptional regulator HdfR); BMI79_18320 (LysR family transcriptional regulator); BMI79_19185 (LysR family transcriptional regulator); BMI79_19960 (DNA-binding transcriptional regulator OxyR)
LysR, substrate-binding: BMI79_01605 (Transcriptional regulator); BMI79_01915 (LysR family transcriptional regulator); BMI79_03175 (LysR family transcriptional regulator); BMI79_04015 (LysR family transcriptional regulator); BMI79_04175 (HTH lysR-type domain-containing protein); BMI79_05065 (LysR family transcriptional regulator); cbl (Transcriptional regulator Cbl); BMI79_06480 (LysR family transcriptional regulator); BMI79_07015 (Transcriptional regulator); BMI79_07650 (LysR family transcriptional regulator); BMI79_07720 (Transcriptional regulator LrhA); BMI79_08635 (Transcriptional regulator); BMI79_09595 (LysR family transcriptional regulator); BMI79_09665 (LysR family transcriptional regulator); BMI79_10230 (LysR family transcriptional regulator); BMI79_11450 (LysR family transcriptional regulator); BMI79_12645 (LysR family transcriptional regulator); BMI79_13005 (LysR family transcriptional regulator); BMI79_13225 (LysR family transcriptional regulator); BMI79_13235 (HTH lysR-type domain-containing protein); BMI79_14705 (LysR family transcriptional regulator); hdfR (HTH-type transcriptional regulator HdfR); BMI79_18320 (LysR family transcriptional regulator); BMI79_19960 (DNA-binding transcriptional regulator OxyR)
LysR, substrate-binding: BMI79_01605 (Transcriptional regulator); BMI79_01915 (LysR family transcriptional regulator); BMI79_03175 (LysR family transcriptional regulator); BMI79_04015 (LysR family transcriptional regulator); BMI79_04175 (HTH lysR-type domain-containing protein); BMI79_05065 (LysR family transcriptional regulator); BMI79_06480 (LysR family transcriptional regulator); BMI79_07015 (Transcriptional regulator); BMI79_07650 (LysR family transcriptional regulator); BMI79_07720 (Transcriptional regulator LrhA); BMI79_08635 (Transcriptional regulator); BMI79_10230 (LysR family transcriptional regulator); BMI79_12645 (LysR family transcriptional regulator); BMI79_13225 (LysR family transcriptional regulator); BMI79_14705 (LysR family transcriptional regulator); BMI79_18320 (LysR family transcriptional regulator); BMI79_19960 (DNA-binding transcriptional regulator OxyR)
LysR, substrate-binding: BMI79_01605 (Transcriptional regulator); BMI79_01915 (LysR family transcriptional regulator); BMI79_04015 (LysR family transcriptional regulator); BMI79_04175 (HTH lysR-type domain-containing protein); BMI79_05065 (LysR family transcriptional regulator); BMI79_06480 (LysR family transcriptional regulator); BMI79_07015 (Transcriptional regulator); BMI79_13225 (LysR family transcriptional regulator); BMI79_14705 (LysR family transcriptional regulator); BMI79_19960 (DNA-binding transcriptional regulator OxyR)
LysR, substrate-binding: BMI79_01605 (Transcriptional regulator); BMI79_04015 (LysR family transcriptional regulator); BMI79_05065 (LysR family transcriptional regulator); BMI79_13225 (LysR family transcriptional regulator); BMI79_14705 (LysR family transcriptional regulator)
Positive regulation of gene expression, and LysR, substrate-binding: BMI79_03175 (LysR family transcriptional regulator); BMI79_07720 (Transcriptional regulator LrhA); BMI79_08635 (Transcriptional regulator); BMI79_12645 (LysR family transcriptional regulator); BMI79_18320 (LysR family transcriptional regulator)
LysR, substrate-binding: BMI79_09595 (LysR family transcriptional regulator); BMI79_09665 (LysR family transcriptional regulator); BMI79_11450 (LysR family transcriptional regulator); BMI79_13235 (HTH lysR-type domain-containing protein); hdfR (HTH-type transcriptional regulator HdfR)
Mixed, incl. DSBA-like thioredoxin domain, and Methylglyoxal catabolic process to lactate: BMI79_18305 (Protein-disulfide isomerase); BMI79_18310 (MBL fold metallo-hydrolase); BMI79_18315 (LysR family transcriptional regulator); BMI79_20170 (LysR family transcriptional regulator); BMI79_20175 (Na(+)-translocating NADH-quinone reductase subunit E)
Mixed, incl. Cellular response to aldehyde, and Transcriptional regulator LacI/GalR-like, sensor domain: BMI79_05685 (S-formylglutathione hydrolase); BMI79_05690 (S-(hydroxymethyl)glutathione dehydrogenase); BMI79_05695 (LysR family transcriptional regulator); BMI79_05700 (MFS transporter); BMI79_05710 (DUF418 domain-containing protein); BMI79_05715 (DNA-binding transcriptional regulator GalS)
Helix_turn_helix, arabinose operon control protein, and YbhB/YbcL: BMI79_01060 (Kinase inhibitor); BMI79_01065 (HTH araC/xylS-type domain-containing protein); BMI79_01375 (EamA family transporter); BMI79_01380 (AraC family transcriptional regulator); BMI79_01780 (AraC family transcriptional regulator); BMI79_04925 (HTH araC/xylS-type domain-containing protein); BMI79_05115 (AraC family transcriptional regulator); BMI79_05560 (AraC family transcriptional regulator); BMI79_06235 (AraC family transcriptional regulator); BMI79_06355 (HTH tetR-type domain-containing protein); BMI79_06360 (DUF1471 domain-containing protein); BMI79_09655 (AraC family transcriptional regulator); BMI79_10085 (LysR family transcriptional regulator); BMI79_10090 (Uncharacterized protein); BMI79_12515 (Transcriptional regulator LeuO); BMI79_12860 (Uncharacterized protein); BMI79_12865 (MDR efflux pump AcrAB transcriptional activator RobA); rhaS (HTH-type transcriptional activator RhaS); rhaR (HTH-type transcriptional activator RhaR); BMI79_20390 (HTH araC/xylS-type domain-containing protein); BMI79_20760 (Transcriptional regulator MelR)
Helix_turn_helix, arabinose operon control protein: BMI79_01780 (AraC family transcriptional regulator); BMI79_04925 (HTH araC/xylS-type domain-containing protein); BMI79_05115 (AraC family transcriptional regulator); BMI79_05560 (AraC family transcriptional regulator); BMI79_06235 (AraC family transcriptional regulator); BMI79_09655 (AraC family transcriptional regulator); rhaS (HTH-type transcriptional activator RhaS); rhaR (HTH-type transcriptional activator RhaR); BMI79_20390 (HTH araC/xylS-type domain-containing protein); BMI79_20760 (Transcriptional regulator MelR)
HTH-type transcriptional activator RhaR/RhaS, N-terminal domain, and Transcription factor, Skn-1-like, DNA-binding domain superfamily: BMI79_05115 (AraC family transcriptional regulator); BMI79_05560 (AraC family transcriptional regulator); rhaS (HTH-type transcriptional activator RhaS); rhaR (HTH-type transcriptional activator RhaR); BMI79_20760 (Transcriptional regulator MelR)
Mixed, incl. YbhB/YbcL, and SnoaL-like domain: BMI79_01060 (Kinase inhibitor); BMI79_01065 (HTH araC/xylS-type domain-containing protein); BMI79_06355 (HTH tetR-type domain-containing protein); BMI79_06360 (DUF1471 domain-containing protein); BMI79_10085 (LysR family transcriptional regulator); BMI79_10090 (Uncharacterized protein); BMI79_12515 (Transcriptional regulator LeuO)
Mixed, incl. Cytolysis, and HipA-like, C-terminal: BMI79_03635 (Methyltransferase); BMI79_05785 (CidB/LrgB family autolysis modulator); BMI79_05790 (UPF0299 membrane protein BMI79_05790); BMI79_05795 (MFS transporter); BMI79_08465 (LysR family transcriptional regulator); BMI79_08470 (Murein hydrolase regulator LrgA); BMI79_08475 (Murein hydrolase effector protein LrgB); BMI79_11830 (Hemolysin III family protein); BMI79_11835 (Hydrolase); BMI79_13720 (Toxin HipA); BMI79_13725 (Transcriptional regulator); BMI79_13730 (TGc domain-containing protein); BMI79_13735 (Uncharacterized protein); BMI79_14040 (Uncharacterized protein); BMI79_16215 (Sensor histidine kinase); BMI79_16220 (Two-component system response regulator YehT); BMI79_16225 (ATP-binding protein)
Mixed, incl. Cell death, and 6-O-methylguanine DNA methyltransferase, DNA binding domain: BMI79_03635 (Methyltransferase); BMI79_05785 (CidB/LrgB family autolysis modulator); BMI79_05790 (UPF0299 membrane protein BMI79_05790); BMI79_05795 (MFS transporter); BMI79_08465 (LysR family transcriptional regulator); BMI79_08470 (Murein hydrolase regulator LrgA); BMI79_08475 (Murein hydrolase effector protein LrgB); BMI79_14040 (Uncharacterized protein); BMI79_16215 (Sensor histidine kinase); BMI79_16220 (Two-component system response regulator YehT); BMI79_16225 (ATP-binding protein)
Cell death, and MFS_1 like family: BMI79_05785 (CidB/LrgB family autolysis modulator); BMI79_05790 (UPF0299 membrane protein BMI79_05790); BMI79_05795 (MFS transporter); BMI79_08465 (LysR family transcriptional regulator); BMI79_08470 (Murein hydrolase regulator LrgA); BMI79_08475 (Murein hydrolase effector protein LrgB)
Mixed, incl. HipA-like, C-terminal, and Signaling receptor activity: BMI79_11830 (Hemolysin III family protein); BMI79_11835 (Hydrolase); BMI79_13720 (Toxin HipA); BMI79_13725 (Transcriptional regulator); BMI79_13730 (TGc domain-containing protein); BMI79_13735 (Uncharacterized protein)
Mixed, incl. YCII-related, and LacY/RafB permease family: mdtG (Multidrug resistance protein MdtG); BMI79_00140 (YCII domain-containing protein); BMI79_00495 (MFS transporter); sotB (Probable sugar efflux transporter); BMI79_11050 (Uncharacterized protein); BMI79_17140 (Aromatic amino acid transporter AroP)
Mostly uncharacterized, incl. Glyoxalase/Bleomycin resistance protein/Dioxygenase superfamily, and Chromate transport: BMI79_00625 (UPF0056 membrane protein); BMI79_00630 (MATE family efflux transporter); BMI79_00635 (Uncharacterized protein); BMI79_01355 (MBL fold metallo-hydrolase); BMI79_01360 (Chromate transporter); BMI79_01365 (Chromate transporter); BMI79_01495 (Transcriptional regulator); BMI79_01500 (ATPase); BMI79_01590 (Drug:proton antiporter); BMI79_01595 (Transcriptional regulator); BMI79_02630 (Uncharacterized protein); BMI79_03195 (Lactoylglutathione lyase); BMI79_03240 (Transcriptional regulator); BMI79_03245 (SAM-dependent methyltransferase); BMI79_05380 (Uncharacterized protein); BMI79_05385 (Uncharacterized protein); BMI79_05390 (Transcriptional regulator); BMI79_05485 (GNAT family N-acetyltransferase); BMI79_05570 (Glutathione S-transferase); BMI79_05575 (Transcriptional regulator); BMI79_05585 (Antibiotic biosynthesis monooxygenase); BMI79_05590 (Transcriptional regulator); BMI79_05615 (Uncharacterized protein); BMI79_06515 (VOC family protein); BMI79_07500 (Glyoxalase); BMI79_07505 (DinI family protein); BMI79_10040 (Uncharacterized protein); BMI79_10380 (Uncharacterized protein); BMI79_10385 (EamA family transporter); BMI79_10750 (Endopeptidase La); BMI79_10760 (Transcriptional regulator); BMI79_13960 (Uncharacterized protein); BMI79_14455 (Nitrate reductase); rlmJ (Ribosomal RNA large subunit methyltransferase J); BMI79_15695 (Oligopeptidase A); rsmJ (Ribosomal RNA small subunit methyltransferase J); BMI79_18295 (ABC transporter ATP-binding protein); BMI79_18300 (Tetratricopeptide repeat protein); BMI79_19830 (Ferredoxin--NADP(+) reductase); BMI79_19835 (Transcriptional regulator); BMI79_20525 (MFS transporter); asr (Acid shock protein)
Mixed, incl. Glyoxalase/Bleomycin resistance protein/Dioxygenase superfamily, and HxlR-like helix-turn-helix: BMI79_00625 (UPF0056 membrane protein); BMI79_00630 (MATE family efflux transporter); BMI79_00635 (Uncharacterized protein); BMI79_01495 (Transcriptional regulator); BMI79_01500 (ATPase); BMI79_01590 (Drug:proton antiporter); BMI79_01595 (Transcriptional regulator); BMI79_03195 (Lactoylglutathione lyase); BMI79_05485 (GNAT family N-acetyltransferase); BMI79_05570 (Glutathione S-transferase); BMI79_05575 (Transcriptional regulator); BMI79_05585 (Antibiotic biosynthesis monooxygenase); BMI79_05590 (Transcriptional regulator); BMI79_05615 (Uncharacterized protein); BMI79_06515 (VOC family protein); BMI79_07500 (Glyoxalase); BMI79_07505 (DinI family protein); BMI79_10750 (Endopeptidase La); BMI79_10760 (Transcriptional regulator); BMI79_13960 (Uncharacterized protein); BMI79_14455 (Nitrate reductase); BMI79_19830 (Ferredoxin--NADP(+) reductase); BMI79_19835 (Transcriptional regulator)
Nucleotide catabolic process, and UMP salvage: ushA (Bifunctional UDP-sugar hydrolase/5'-nucleotidase); BMI79_05190 (Purine-nucleoside phosphorylase); cdd (Cytidine deaminase); udk (Uridine kinase); BMI79_09600 (Purine nucleoside phosphorylase); deoC (Deoxyribose-phosphate aldolase); deoD (Purine nucleoside phosphorylase DeoD-type); deoB (Phosphopentomutase); deoA (Thymidine phosphorylase); deoC-2 (Deoxyribose-phosphate aldolase); upp (Uracil phosphoribosyltransferase); BMI79_15145 (2',3'-cyclic-nucleotide 2'-phosphodiesterase); BMI79_15705 (Bifunctional metallophosphatase/5'-nucleotidase); BMI79_18035 (Uridine phosphorylase)
